# Riboflavin metabolism - Arcanobacterium phocisimile
KEGG pathway apho00740
Organism: Arcanobacterium phocisimile (Prokaryotes > Bacteria > Actinomycetota > Arcanobacterium)
Genes are placed on KEGG's reference pathway by orthology. The organism may not use every step.
Class: Metabolism > Metabolism of cofactors and vitamins

[Reactions]
- Riboflavin => FMN. ATP + Riboflavin <=> ADP + FMN (R00549, EC 2.7.1.26). Catalysed by riboflavin kinase / FMN adenylyltransferase: JTE88_03040.
- FMN => FAD. ATP + FMN <=> Diphosphate + FAD (R00161, EC 2.7.7.2). Catalysed by riboflavin kinase / FMN adenylyltransferase: JTE88_03040.
- FMN => Reduced FMN. Reduced FMN + NADP+ <=> FMN + NADPH + H+ (R05706, EC 1.5.1.38). Catalysed by FMN reductase: JTE88_03675.
